CTP biosynthesis via de novo pathway in Kineococcus radiotolerans SRS30216 = ATCC BAA-149

Class: Pyrimidine metabolism. Proteins placed by automatic annotation (unreviewed entries).

Sub-pathway: UDP from UMP (UMPK route)
Step 1 of 1: UMP kinase (EC 2.7.4.22). Genes: pyrH (Krad_1417, A6W7W6)
  UMP + ATP = UDP + ADP [RHEA:24400]

Sub-pathway: CTP from UDP
Step 2 of 2: CTP synthase (glutamine hydrolyzing) (EC 6.3.4.2). Genes: pyrG (Krad_3141, A6WCR6)
  UTP + L-glutamine + ATP + H2O = CTP + L-glutamate + ADP + phosphate + 2 H(+) [RHEA:26426]
  UTP + NH4(+) + ATP = CTP + ADP + phosphate + 2 H(+) [RHEA:16597]
  L-glutamine + H2O = L-glutamate + NH4(+) [RHEA:15889]
